mutant succinate dehydrogenase

Organism: Mus musculus

Reactions catalysed
Coenzyme Q10 + FAD + Succinic acid <=> FADH + Fumaric acid + QH2

Subunits
Succinate dehydrogenase [ubiquinone] cytochrome b small subunit, mitochondrial (Sdhd, UniProt Q3UX11). Membrane-anchoring subunit of succinate dehydrogenase (SDH) that is involved in complex II of the mitochondrial electron transport chain and is responsible for transferring electrons from succinate to ubiquinone (coenzyme Q).
Succinate dehydrogenase cytochrome b560 subunit, mitochondrial (Sdhc, UniProt Q9DCU7). Membrane-anchoring subunit of succinate dehydrogenase (SDH) that is involved in complex II of the mitochondrial electron transport chain and is responsible for transferring electrons from succinate to ubiquinone (coenzyme Q).
Succinate dehydrogenase [ubiquinone] iron-sulfur subunit, mitochondrial (Sdhb, UniProt Q9DC91), EC 1.3.5.1. Iron-sulfur protein (IP) subunit of succinate dehydrogenase (SDH) that is involved in complex II of the mitochondrial electron transport chain and is responsible for transferring electrons from succinate to ubiquinone (coenzyme Q).
Succinate dehydrogenase [ubiquinone] flavoprotein subunit, mitochondrial (Sdha, UniProt Q9Z1Z4), EC 1.3.5.1. Flavoprotein (FP) subunit of succinate dehydrogenase (SDH) that is involved in complex II of the mitochondrial electron transport chain and is responsible for transferring electrons from succinate to ubiquinone (coenzyme Q). Can act as a tumor suppressor.